L-serine biosynthesis in Deinococcus marmoris

Class: Amino-acid biosynthesis. Proteins placed by automatic annotation (unreviewed entries).

Sub-pathway: L-serine from 3-phospho-D-glycerate
Step 1 of 3: phosphoglycerate dehydrogenase (EC 1.1.1.95); 2-oxoglutarate reductase (EC 1.1.1.399). Genes: BOO71_0007735 (A0A1U7NY20)
  (2R)-3-phosphoglycerate + NAD(+) = 3-phosphooxypyruvate + NADH + H(+) [RHEA:12641]
  (R)-2-hydroxyglutarate + NAD(+) = 2-oxoglutarate + NADH + H(+) [RHEA:49612]
